Cysteine and methionine metabolism in unclassified Ruminococcaceae (metagenomic species pangenome msp_0922)
Subsystem of Gut microbiome atlas model msp_0922, a genome-scale metabolic model of unclassified Ruminococcaceae (metagenomic species pangenome msp_0922). It holds 29 reactions.
The model file names no subsystems; reactions are grouped by the subsystem or pathway that their identifiers have in BiGG, VMH, KEGG or MetaCyc, so a group may be only a fragment of its pathway.

1. serine O-acetyltransferase, EC 2.3.1.30
   Acetyl-CoA + L-Serine → CoA + O-Acetyl-L-serine  (cytosol)

2. O3-Acetyl-L-serine acetate-lyase (adding hydrogen sulfide), EC 2.5.1.47, 2.5.1.65, 4.2.99.8
   H2S + O-Acetyl-L-serine → Acetate + H+ + L-Cysteine  (cytosol)

3. O-Acetyl-L-homoserine succinate-lyase (adding cysteine), EC 2.5.1.49, 4.2.99.9
   L-Cysteine + O-Acetyl-L-homoserine ⇌ Acetate + Cystathionine  (cytosol)

4. L-Cysteine L-homocysteine-lyase (deaminating), EC 4.1.99.1, 4.4.1.1, 4.4.1.8
   H2O + L-Cysteine → NH3 + Pyruvate + H2S  (cytosol)

5. L-Cystine Lysteine-lyase (deaminating), EC 4.4.1.1, 4.4.1.8
   H2O + L-Cystine ⇌ NH3 + Pyruvate + Thiocysteine  (cytosol)

6. O-Succinyl-L-homoserine succinate-lyase (adding cysteine), EC 2.5.1.48, 4.2.99.9, 2.5.1.-
   H2S + O-Succinyl-L-homoserine → Succinate + H+ + Homocysteine  (cytosol)

7. 5-Methyltetrahydrofolate:L-homocysteine S-methyltransferase, EC 2.1.1.13, 2.1.1.14
   5-Methyltetrahydrofolate + Homocysteine → L-Methionine + Tetrahydrofolate  (cytosol)

8. ATP:L-methione S-adenosyltransferase, EC 2.5.1.6
   H2O + ATP + L-Methionine ⇌ Phosphate + PPi + S-Adenosyl-L-methionine  (cytosol)

9. S-Adenosyl-L-methionine carboxy-lyase, EC 4.1.1.50
   S-Adenosyl-L-methionine + H+ → CO2 + S-Adenosylmethioninamine  (cytosol)

10. S-Adenosylmethioninamine:putrescine 3-aminopropyltransferase, EC 2.5.1.16
   Putrescine + S-Adenosylmethioninamine → H+ + 5-Methylthioadenosine + Spermidine  (cytosol)

11. Methylthioadenosine methylthioribohydrolase, EC 3.2.2.16, 3.2.2.9
   H2O + 5-Methylthioadenosine ⇌ Adenine + 5-Methylthio-D-ribose  (cytosol)

12. S-Adenosyl-L-homocysteine homocysteinylribohydrolase, EC 3.2.2.9
   H2O + S-Adenosyl-homocysteine ⇌ Adenine + S-Ribosylhomocysteine  (cytosol)

13. 5'-Methylthioadenosine:orthophosphate, EC 2.4.2.28
   Phosphate + H+ + 5-Methylthioadenosine ⇌ Adenine + methylthioribose-1-phosphate  (cytosol)

14. 5-Methylthio-5-deoxy-D-ribose-1-phosphate ketol-isomerase, EC 5.3.1.23
   methylthioribose-1-phosphate ⇌ methylthioribulose-1-phosphate  (cytosol)

15. S-Methyl-5-thio-D-ribulose-1-phosphate hydro-lyase, EC 4.2.1.109
   methylthioribulose-1-phosphate → H2O + 2,3-diketo5-methylthio-1-phosphopentane  (cytosol)

16. 2,3-diketo-5-methylthiopentyl-1-phosphate enolase, EC 3.1.3.77
   2,3-diketo5-methylthio-1-phosphopentane ⇌ H+ + 2-Hydroxy-3-keto-5-methylthiopentenyl-1-phosphate  (cytosol)

17. 2-hydroxy-3-keto-5-methylthiopentenyl-1-phosphate phophatase, EC 3.1.3.77
   H2O + 2-Hydroxy-3-keto-5-methylthiopentenyl-1-phosphate → Phosphate + H+ + 1,2-dihydroxy-3-keto-5-methylthiopentene  (cytosol)

18. 1,2-dihydroxy-5-(methylthio)pent-1-en-3-one:oxygen oxidoreductase, EC 1.13.11.54
   O2 + 1,2-dihydroxy-3-keto-5-methylthiopentene → Formate + H+ + 4-methylthio 2-oxobutyrate  (cytosol)

19. 2-keto-4-methylthiobutyrate transamination, EC 2.6.1.5, 2.6.1.57
   L-Glutamate + 4-methylthio 2-oxobutyrate ⇌ 2-Oxoglutarate + L-Methionine  (cytosol)

20. L-Cysteine:2-oxoglutarate aminotransferase, EC 2.6.1.3, 2.6.1.1
   2-Oxoglutarate + L-Cysteine ⇌ L-Glutamate + Mercaptopyruvate  (cytosol)

21. L-Cysteate:2-oxoglutarate aminotransferase, EC 2.6.1.1
   2-Oxoglutarate + L-Cysteate ⇌ L-Glutamate + 3-Sulfopyruvate  (cytosol)

22. 3-Sulfino-L-alanine:2-oxoglutarate aminotransferase, EC 2.6.1.1
   L-Glutamate + 3-Sulfinopyruvate → 2-Oxoglutarate + 3-Sulfinoalanine  (cytosol)

23. L-Methionine methanethiol-lyase (deaminating), EC 4.4.1.11
   H2O + L-Methionine ⇌ NH3 + 2-Oxobutyrate + MTTL  (cytosol)

24. S-Adenosylmethioninamine:putrescine 3-aminopropyltransferase, EC 2.5.1.16, 2.5.1.22
   Spermidine + S-Adenosylmethioninamine → H+ + 5-Methylthioadenosine + Spermine  (cytosol)

25. S-Adenosyl-L-methionine:DNA (cytosine-5-)-methyltransferase, EC 2.1.1.37
   S-Adenosyl-L-methionine + DNA cytosine → S-Adenosyl-homocysteine + H+ + DNA 5-methylcytosine  (cytosol)

26. L-Cysteine:oxygen oxidoreductase, EC 1.13.11.20
   O2 + L-Cysteine → H+ + 3-Sulfinoalanine  (cytosol)

27. L-Serine hydro-lyase (deaminating), EC 4.3.1.17
   L-Serine ⇌ H2O + Dehydroalanine  (cytosol)

28. O-Succinyl-L-homoserine succinate-lyase (adding cysteine), EC 2.5.1.48, 4.2.99.9
   H2O + O-Succinyl-L-homoserine → NH3 + Succinate + H+ + 2-Oxobutyrate  (cytosol)

29. L-cysteate bisulfite-lyase (deaminating), EC 4.4.1.25
   H2O + L-Cysteate → NH3 + Pyruvate + Sulfite  (cytosol)